Organism: Afipia clevelandensis ATCC 49720. Proteins placed by automatic annotation (unreviewed entries).

Sub-pathway: acetoacetate and fumarate from L-phenylalanine
Step 4 of 6: homogentisate 1,2-dioxygenase (EC 1.13.11.5). Genes: hmgA (HMPREF9696_00112, K8PP15)
  homogentisate + O2 = 4-maleylacetoacetate + H(+) [RHEA:15449]

Not placed at a step:
Other members. Genes: HMPREF9696_04060 (K8NTP6), HMPREF9696_00114 (K8PLV4)

Pathway: L-phenylalanine degradation (amino-acid degradation) in Afipia clevelandensis ATCC 49720.
